MapMan bin: Protein biosynthesis > ribosome biogenesis > rRNA biosynthesis > post-transcriptional rRNA modification > methylation > rRNA adenosine dimethylase (DIM1A)
Species: Oryza sativa ssp. japonica
Database: MapMan bin assignment (PLAZA 5.0)
Identifier: 17.1.1.2.1.1
Parent bin: Protein biosynthesis > ribosome biogenesis > rRNA biosynthesis > post-transcriptional rRNA modification > methylation

Genes assigned to this bin (1):
- LOC4348215 (ribosomal RNA small subunit methyltransferase)
